L-histidine degradation into L-glutamate in Photobacterium ganghwense

Class: Amino-acid degradation. Proteins placed by automatic annotation (unreviewed entries).

Sub-pathway: N-formimidoyl-L-glutamate from L-histidine
Step 1 of 3: histidine ammonia-lyase (EC 4.3.1.3). Genes: hutH (ABT57_11145, A0A0J1K4Q8)
  L-histidine = trans-urocanate + NH4(+) [RHEA:21232]
Step 2 of 3: urocanate hydratase (EC 4.2.1.49). Genes: hutU (ABT57_11150, A0A0J1HCK0)
  4-imidazolone-5-propanoate = trans-urocanate + H2O [RHEA:13101]
Step 3 of 3: imidazolonepropionase (EC 3.5.2.7). Genes: hutI (ABT57_11160, A0A0J1HCJ3)
  4-imidazolone-5-propanoate + H2O = N-formimidoyl-L-glutamate [RHEA:23660]

Sub-pathway: L-glutamate from N-formimidoyl-L-glutamate (hydrolase route)
Step 1 of 1: formimidoylglutamase (EC 3.5.3.8). Genes: hutG (ABT57_11155, A0A0J1HCG7)
  N-formimidoyl-L-glutamate + H2O = formamide + L-glutamate [RHEA:22492]
